Organism: Protaetiibacter larvae. Proteins placed by automatic annotation (unreviewed entries).

Sub-pathway: L-histidine from 5-phospho-alpha-D-ribose 1-diphosphate
Step 1 of 9: ATP phosphoribosyltransferase (EC 2.4.2.17). Genes: hisG (FLP23_08870, A0A5C1YA88)
  1-(5-phospho-beta-D-ribosyl)-ATP + diphosphate = 5-phospho-alpha-D-ribose 1-diphosphate + ATP [RHEA:18473]
Step 2 of 9: phosphoribosyl-ATP diphosphatase (EC 3.6.1.31). Genes: hisE (FLP23_08875, A0A5C1Y8X6)
  1-(5-phospho-beta-D-ribosyl)-ATP + H2O = 1-(5-phospho-beta-D-ribosyl)-5'-AMP + diphosphate + H(+) [RHEA:22828]
Step 3 of 9: phosphoribosyl-AMP cyclohydrolase (EC 3.5.4.19); phosphoribosyl-ATP diphosphatase (EC 3.6.1.31). Genes: hisI (FLP23_08860, A0A5C1YB78)
  1-(5-phospho-beta-D-ribosyl)-5'-AMP + H2O = 1-(5-phospho-beta-D-ribosyl)-5-[(5-phospho-beta-D-ribosylamino)methylideneamino]imidazole-4-carboxamide [RHEA:20049]
  1-(5-phospho-beta-D-ribosyl)-ATP + H2O = 1-(5-phospho-beta-D-ribosyl)-5'-AMP + diphosphate + H(+) [RHEA:22828]
Step 4 of 9: 1-(5-phosphoribosyl)-5-[(5-phosphoribosylamino)methylideneamino]imidazole-4-carboxamide isomerase (EC 5.3.1.16). Genes: priA (FLP23_07595, A0A5C1Y8B3)
  1-(5-phospho-beta-D-ribosyl)-5-[(5-phospho-beta-D-ribosylamino)methylideneamino]imidazole-4-carboxamide = 5-[(5-phospho-1-deoxy-D-ribulos-1-ylimino)methylamino]-1-(5-phospho-beta-D-ribosyl)imidazole-4-carboxamide [RHEA:15469]
Step 5 of 9: imidazole glycerol-phosphate synthase (EC 4.3.2.10). Genes: hisF (FLP23_08865, A0A5C1Y9M9)
  5-[(5-phospho-1-deoxy-D-ribulos-1-ylimino)methylamino]-1-(5-phospho-beta-D-ribosyl)imidazole-4-carboxamide + L-glutamine = D-erythro-1-(imidazol-4-yl)glycerol 3-phosphate + 5-amino-1-(5-phospho-beta-D-ribosyl)imidazole-4-carboxamide + L-glutamate + H(+) [RHEA:24793]
Step 5 of 9: imidazole glycerol-phosphate synthase (EC 4.3.2.10); glutaminase (EC 3.5.1.2). Genes: hisH (FLP23_07590, A0A5C1Y9P2)
  5-[(5-phospho-1-deoxy-D-ribulos-1-ylimino)methylamino]-1-(5-phospho-beta-D-ribosyl)imidazole-4-carboxamide + L-glutamine = D-erythro-1-(imidazol-4-yl)glycerol 3-phosphate + 5-amino-1-(5-phospho-beta-D-ribosyl)imidazole-4-carboxamide + L-glutamate + H(+) [RHEA:24793]
  L-glutamine + H2O = L-glutamate + NH4(+) [RHEA:15889]
Step 6 of 9: imidazoleglycerol-phosphate dehydratase (EC 4.2.1.19). Genes: hisB (FLP23_07585, A0A5C1Y932)
  D-erythro-1-(imidazol-4-yl)glycerol 3-phosphate = 3-(imidazol-4-yl)-2-oxopropyl phosphate + H2O [RHEA:11040]
Step 7 of 9: histidinol-phosphate transaminase (EC 2.6.1.9). Genes: hisC (FLP23_07580, A0A5C1YAK5)
  L-histidinol phosphate + 2-oxoglutarate = 3-(imidazol-4-yl)-2-oxopropyl phosphate + L-glutamate [RHEA:23744]
Step 9 of 9: histidinol dehydrogenase (EC 1.1.1.23). Genes: hisD (FLP23_08185, A0A5C1YAQ5)
  L-histidinol + 2 NAD(+) + H2O = L-histidine + 2 NADH + 3 H(+) [RHEA:20641]

Pathway: L-histidine biosynthesis (amino-acid biosynthesis) in Protaetiibacter larvae.
